Dimethylallyl diphosphate biosynthesis in Elaeophora elaphi

Class: Isoprenoid biosynthesis. Proteins placed by automatic annotation (unreviewed entries).

Sub-pathway: dimethylallyl diphosphate from isopentenyl diphosphate
Step 1 of 1: isopentenyl-diphosphate Delta-isomerase (EC 5.3.3.2). Genes: A0A0R3RFW1
  isopentenyl diphosphate = dimethylallyl diphosphate [RHEA:23284]
